Organism: Allocoprococcus comes. Proteins placed by automatic annotation (unreviewed entries).

Sub-pathway: selenocysteinyl-tRNA(Sec) from L-seryl-tRNA(Sec) (bacterial route)
Step 1 of 1: L-seryl-tRNA(Sec) selenium transferase (EC 2.9.1.1). Genes: selA (DWX03_06435, A0A3R5X540)
  L-seryl-tRNA(Sec) + selenophosphate + H(+) = L-selenocysteinyl-tRNA(Sec) + phosphate [RHEA:22728]

Pathway: selenocysteinyl-tRNA(Sec) biosynthesis (aminoacyl-trna biosynthesis) in Allocoprococcus comes.
